UDP-N-acetyl-alpha-D-glucosamine biosynthesis in Paracoccus subflavus

Class: Nucleotide-sugar biosynthesis. Proteins placed by automatic annotation (unreviewed entries).

Sub-pathway: UDP-N-acetyl-alpha-D-glucosamine from N-acetyl-alpha-D-glucosamine 1-phosphate
Step 1 of 1: UDP-N-acetylglucosamine diphosphorylase (EC 2.7.7.23); glucosamine-1-phosphate N-acetyltransferase (EC 2.3.1.157). Genes: glmU (EYE42_02655, A0A4Q9G5P6)
  N-acetyl-alpha-D-glucosamine 1-phosphate + UTP + H(+) = UDP-N-acetyl-alpha-D-glucosamine + diphosphate [RHEA:13509]
  alpha-D-glucosamine 1-phosphate + acetyl-CoA = N-acetyl-alpha-D-glucosamine 1-phosphate + CoA + H(+) [RHEA:13725]
